UDP-alpha-D-glucuronate biosynthesis in Paraphaeosphaeria sporulosa

Class: Nucleotide-sugar biosynthesis. Proteins placed by automatic annotation (unreviewed entries).

Sub-pathway: UDP-alpha-D-glucuronate from UDP-alpha-D-glucose
Step 1 of 1: UDP-glucose 6-dehydrogenase (EC 1.1.1.22). Genes: CC84DRAFT_1210822 (A0A177CUB9)
  UDP-alpha-D-glucose + 2 NAD(+) + H2O = UDP-alpha-D-glucuronate + 2 NADH + 3 H(+) [RHEA:23596]
